Ubiquinone biosynthesis in Burkholderia pseudomallei K96243

Class: Cofactor biosynthesis. Proteins placed by automatic annotation (unreviewed entries).

Other members. Genes: BPSL3059 (Q63QG4), BPSL2893 (Q63QY1), ubiU (BPSL2362, Q63SG1), ubiV (BPSL2361, Q63SG2), ubiT (BPSL2360, Q63SG3), ubiJ (BPSL0639, Q63X98), ubiK (BPSL0433, Q63XV7)
